Organism: Eutrema salsugineum
Source: EsalsugineumCyc enzyme list, placed on PMN pathways by enzyme name (computationally predicted pathway/genome database)

Reaction steps:
1. stearoyl-CoA + malonyl-CoA + H+ => 3-oxoicosanoyl-CoA + CO2 + coenzyme A (EC 2.3.1.199)
   no enzyme is linked to this step in the database
2. 3-oxoicosanoyl-CoA + NADPH + H+ => (3R)-3-hydroxy-arachidoyl-CoA + NADP+ (EC 1.1.1.330)
   no enzyme is linked to this step in the database
3. (3R)-3-hydroxy-arachidoyl-CoA => trans-arachido-2-enoyl-CoA + H2O (EC 4.2.1.134)
   enzyme: 3-hydroxy-arachidoyl-CoA dehydratase, encoded by THHALV10014620M.G
4. trans-arachido-2-enoyl-CoA + NADPH + H+ => arachidoyl-CoA + NADP+ (EC 1.3.1.93)
   no enzyme is linked to this step in the database
5. arachidoyl-CoA + malonyl-CoA + H+ => 3-oxo-behenoyl-CoA + CO2 + coenzyme A (EC 2.3.1.199)
   no enzyme is linked to this step in the database
6. 3-oxo-behenoyl-CoA + NADPH + H+ => (3R)-3-hydroxy-behenoyl-CoA + NADP+ (EC 1.1.1.330)
   no enzyme is linked to this step in the database
7. (3R)-3-hydroxy-behenoyl-CoA => trans-docos-2-enoyl-CoA + H2O (EC 4.2.1.134)
   enzyme: 3-hydroxy-behenoyl-CoA dehydratase, encoded by THHALV10014620M.G
8. trans-docos-2-enoyl-CoA + NADPH + H+ => docosanoyl-CoA + NADP+ (EC 1.3.1.93)
   no enzyme is linked to this step in the database
9. docosanoyl-CoA + malonyl-CoA + H+ => 3-oxo-lignoceroyl-CoA + CO2 + coenzyme A (EC 2.3.1.199)
   no enzyme is linked to this step in the database
10. 3-oxo-lignoceroyl-CoA + NADPH + H+ => (3R)-3-hydroxy-lignoceroyl-CoA + NADP+ (EC 1.1.1.330)
   no enzyme is linked to this step in the database
11. (3R)-3-hydroxy-lignoceroyl-CoA => trans-lignocer-2-enoyl-CoA + H2O (EC 4.2.1.134)
   enzyme: 3-hydroxy-lignoceroyl-CoA dehydratase, encoded by THHALV10014620M.G
12. trans-lignocer-2-enoyl-CoA + NADPH + H+ => lignoceroyl-CoA + NADP+ (EC 1.3.1.93)
   no enzyme is linked to this step in the database
13. lignoceroyl-CoA + malonyl-CoA + H+ => 3-oxo-cerotoyl-CoA + CO2 + coenzyme A (EC 2.3.1.199)
   no enzyme is linked to this step in the database
14. 3-oxo-cerotoyl-CoA + NADPH + H+ => (3R)-3-hydroxy-cerotoyl-CoA + NADP+ (EC 1.1.1.330)
   no enzyme is linked to this step in the database
15. (3R)-3-hydroxy-cerotoyl-CoA => trans-cerot-2-enoyl-CoA + H2O (EC 4.2.1.134)
   enzyme: 3-hydroxy-cerotoyl-CoA dehydratase, encoded by THHALV10014620M.G
16. trans-cerot-2-enoyl-CoA + NADPH + H+ => cerotoyl-CoA + NADP+ (EC 1.3.1.93)
   no enzyme is linked to this step in the database

Genes (1): THHALV10014620M.G

The pathway described above is: very long chain fatty acid biosynthesis II

Identifier: PWY-7036
Synonyms: cerotate biosynthesis; hexacosanoate biosynthesis
Pathway class: Fatty Acid Biosynthesis
Linked pathways: stearoyl-CoA -> stearate biosynthesis; cerotoyl-CoA -> sphingolipid biosynthesis (yeast)
Evidence in the reference record: computational

Summary (from the reference record of this pathway):
General Background Fatty acids are carboxylic acids with a long unbranched aliphatic tail. Even though fatty acids derived from natural fats and oils are usually at least 8 carbon atoms long, carboxylic acids as short as n-butanoate (4 carbon atoms) are considered to be fatty acids. Fatty acids are often classified into four groups by their lengths: Short-chain fatty acids (SCFA) are fatty acids with aliphatic tails of fewer than six carbons. Medium-chain fatty acids (MCFA) are fatty acids with aliphatic tails of 6-12 carbons. Long-chain fatty acids (LCFA) are fatty acids with aliphatic tails of 13-21 carbons. Very-long-chain fatty acids (VLCFA) are fatty acids with aliphatic tails of 22 carbons or longer. Very-long-chain fatty acids are components of eukaryotic cells and are involved in many different physiological functions in different organisms. They are abundant in some tissues, for example as constituents of myelin in the brain or of storage triacylglycerols in plant seeds, and are components of plant cuticular waxes [PMID 14581464] (see cuticular wax biosynthesis), of sphingolipids [PMID 16730802], and of the lipid barrier of the skin. They are also involved in the pathways for protein trafficking and for the synthesis of the glycosylphostphatidylinositol (GPI) lipid anchor [PMID 16980694]. About This Pathway VLCFAs are synthesized in eukaryotes in the endoplasmic reticulum (ER) by a membrane-bound enzyme complex known as the elongase [PMID 10907783]. This complex catalyzes the sequential additions of C2 moieties from malonyl-CoA to preformed C18 acyl groups derived from the de novo fatty acid biosynthesis pathway. Each elongation cycle is composed of 4 reactions: condensation of a long-chain acyl-CoA and malonyl-CoA to form a 3-oxoacyl-CoA, reduction to a 3-hydroxyacyl-CoA, dehydration to a trans-2-enoyl-CoA, and a final reduction to yield a chain-elongated fatty acyl-CoA [PMID 16950653, 16564093]. While the reactions catalyzed by the elongase are similar to those of de novo fatty acid biosynthesis (see palmitate biosynthesis I (animals) and palmitate biosynthesis II (bacteria and plants)), there are several differences between the elongase complex and the fatty acid synthase (FAS) complex. In animals and yeast all of the functions of FAS are present in either one (mammals) or two (yeast) large multidomain subunits (see human fatty acid synthase and yeast fatty acid synthase). The elongase, on the other hand, is composed of four enzymes that catalyze independent reactions, similarly to the bacterial/plants FAS systems. In addition, the elongase always utilizes malonyl-CoA as the C2 donor unit, while FAS uses either malonyl-CoA (in yeast and animals) or amlonyl-[acp] in bacteria and plants. The elongase accepts long-chain fatty acids [usually palmitate(C16) or stearate (C18)] made by the cytosolic fatty acid synthase complex, and produces arachidate (C20), behenate (C22), lignocerate (C24), cerotate (26) or even longer acids. The four enzymes that form the elongase complex are very-long-chain 3-oxoacyl-CoA synthase or condensing enzyme [PMID 11341960], very-long-chain 3-oxoacyl-CoA reductase, very-long-chain 3-hydroxyacyl-CoA dehydratase and very-long-chain enoyl-CoA reductase. While only one enzyme catalyzes each of the last three reactions of the cycle (respectively), the first step (the condensation of the 2 carbons from malonyl-CoA to the nascent acyl-CoA) is catalyzed by several different enzymes, each of which has a different preference for its substrates (for example, in yeast both the ELO2 and ELO3 genes encode condensing enzymes that participate in the elongase complex). These enzymes, which are also the rate-limiting step in the cycle, thus determine the length of the final acyl-CoA produced by the complex they participate in [PMID 11113186].
